AMP biosynthesis via salvage pathway in Maribacter spongiicola

Class: Purine metabolism. Proteins placed by automatic annotation (unreviewed entries).

Sub-pathway: AMP from ADP
Step 1 of 1: adenylate kinase (EC 2.7.4.3). Genes: adk (CLV90_1047, A0A4R7K7D4)
  AMP + ATP = 2 ADP [RHEA:12973]

Sub-pathway: AMP from adenine
Step 1 of 1: adenine phosphoribosyltransferase (EC 2.4.2.7). Genes: apt (CLV90_1476, A0A4R7K8J4)
  AMP + diphosphate = 5-phospho-alpha-D-ribose 1-diphosphate + adenine [RHEA:16609]
